Organism: Afipia carboxidovorans OM5. Proteins placed by automatic annotation (unreviewed entries).

Sub-pathway: D-glycero-alpha-D-manno-heptose 7-phosphate and D-glycero-beta-D-manno-heptose 7-phosphate from sedoheptulose 7-phosphate
Step 1 of 1: D-sedoheptulose-7-phosphate isomerase (EC 5.3.1.28). Genes: gmhA (OCA5_c26440, B6JBC3)
  2 D-sedoheptulose 7-phosphate = D-glycero-alpha-D-manno-heptose 7-phosphate + D-glycero-beta-D-manno-heptose 7-phosphate [RHEA:27489]

Pathway: D-glycero-D-manno-heptose 7-phosphate biosynthesis (carbohydrate biosynthesis) in Afipia carboxidovorans OM5.
